Pathway: Porphyrin metabolism - Coccidioides immitis
KEGG pathway cim00860
Organism: Coccidioides immitis (Eukaryotes > Fungi > Ascomycetes > Eurotiomycetes)
Derived from the reference map by orthology, which does not show that the pathway is active here.
Class: Metabolism > Metabolism of cofactors and vitamins

Heme biosynthesis, animals and fungi, glycine => heme (module M00868, complete in this genome)
1. Glycine => 5-Aminolevulinate. Succinyl-CoA + Glycine <=> 5-Aminolevulinate + CoA + CO2 (R00830, EC 2.3.1.37). Catalysed by 5-aminolevulinate synthase: CIMG_06055.
2. 5-Aminolevulinate => Porphobilinogen. 2 5-Aminolevulinate <=> Porphobilinogen + 2 H2O (R00036, EC 4.2.1.24). Catalysed by porphobilinogen synthase: CIMG_07220.
3. Porphobilinogen => Hydroxymethylbilane. 4 Porphobilinogen + H2O <=> Hydroxymethylbilane + 4 Ammonia (R00084, EC 2.5.1.61). Catalysed by hydroxymethylbilane synthase: CIMG_09179.
4. Hydroxymethylbilane => Uroporphyrinogen III. Hydroxymethylbilane <=> Uroporphyrinogen III + H2O (R03165, EC 4.2.1.75). Catalysed by uroporphyrinogen-III synthase: CIMG_01716.
5. Uroporphyrinogen III => Coproporphyrinogen III. Uroporphyrinogen III <=> Coproporphyrinogen III + 4 CO2 (R03197, EC 4.1.1.37). Catalysed by uroporphyrinogen decarboxylase: CIMG_04886.
6. Coproporphyrinogen III => Protoporphyrinogen IX. Coproporphyrinogen III + Oxygen <=> Protoporphyrinogen IX + 2 CO2 + 2 H2O (R03220, EC 1.3.3.3). Catalysed by coproporphyrinogen III oxidase: CIMG_02510.
7. Protoporphyrinogen IX => Protoporphyrin. Protoporphyrinogen IX + 3 Oxygen <=> Protoporphyrin + 3 Hydrogen peroxide (R03222, EC 1.3.3.4). Catalysed by protoporphyrinogen/coproporphyrinogen III oxidase: CIMG_01106.
8. Protoporphyrin => Heme. Protoporphyrin + Fe2+ <=> Heme + 2 H+ (R00310, EC 4.98.1.1). Catalysed by protoporphyrin/coproporphyrin ferrochelatase: CIMG_06146.

Heme biosynthesis, plants and bacteria, glutamate => heme (module M00121, partly present)
1. L-Glutamate => L-Glutamyl-tRNA(Glu). tRNA(Glu) + L-Glutamate + ATP <=> L-Glutamyl-tRNA(Glu) + Diphosphate + AMP (R05578, EC 6.1.1.17). Catalysed by glutamyl-tRNA synthetase: CIMG_03776, CIMG_09502.
2. L-Glutamyl-tRNA(Glu) => (S)-4-Amino-5-oxopentanoate. Reaction R04109. No gene is listed for this step.
3. (S)-4-Amino-5-oxopentanoate => 5-Aminolevulinate. 5-Aminolevulinate <=> (S)-4-Amino-5-oxopentanoate (R02272, EC 5.4.3.8). Catalysed by glutamate-1-semialdehyde 2,1-aminomutase: CIMG_01969.
4. 5-Aminolevulinate => Porphobilinogen. Reaction R00036 (CIMG_07220), as in step 2 of module M00868.
5. Porphobilinogen => Hydroxymethylbilane. Reaction R00084 (CIMG_09179), as in step 3 of module M00868.
6. Hydroxymethylbilane => Uroporphyrinogen III. Reaction R03165 (CIMG_01716), as in step 4 of module M00868.
7. Uroporphyrinogen III => Coproporphyrinogen III. Reaction R03197 (CIMG_04886), as in step 5 of module M00868.
8. Coproporphyrinogen III => Protoporphyrinogen IX. Reaction R03220 (CIMG_02510), as in step 6 of module M00868.
9. Protoporphyrinogen IX => Protoporphyrin. Reaction R03222 (CIMG_01106), as in step 7 of module M00868.
10. Protoporphyrin => Heme. Reaction R00310 (CIMG_06146), as in step 8 of module M00868.

Siroheme biosynthesis, glutamyl-tRNA => siroheme (module M00846, partly present)
1. L-Glutamyl-tRNA(Glu) => (S)-4-Amino-5-oxopentanoate. Reaction R04109. No gene is listed for this step.
2. (S)-4-Amino-5-oxopentanoate => 5-Aminolevulinate. Reaction R02272 (CIMG_01969), as in step 3 of module M00121.
3. 5-Aminolevulinate => Porphobilinogen. Reaction R00036 (CIMG_07220), as in step 2 of module M00868.
4. Porphobilinogen => Hydroxymethylbilane. Reaction R00084 (CIMG_09179), as in step 3 of module M00868.
5. Hydroxymethylbilane => Uroporphyrinogen III. Reaction R03165 (CIMG_01716), as in step 4 of module M00868.
6. Uroporphyrinogen III => Precorrin 2. 2 S-Adenosyl-L-methionine + Uroporphyrinogen III <=> 2 S-Adenosyl-L-homocysteine + Precorrin 2 (R03194, EC 2.1.1.107). Catalysed by uroporphyrin-III C-methyltransferase: CIMG_00468.
7. Precorrin 2 => Sirohydrochlorin. Precorrin 2 + NAD+ <=> Sirohydrochlorin + NADH + H+ (R03947, EC 1.3.1.76). Catalysed by precorrin-2 dehydrogenase / sirohydrochlorin ferrochelatase: CIMG_05467.
8. Sirohydrochlorin => Siroheme. Siroheme + 2 H+ <=> Fe2+ + Sirohydrochlorin (R02864, EC 4.99.1.4). Catalysed by precorrin-2 dehydrogenase / sirohydrochlorin ferrochelatase: CIMG_05467.

Heme biosynthesis, bacteria, glutamyl-tRNA => coproporphyrin III => heme (module M00926, partly present)
1. L-Glutamyl-tRNA(Glu) => (S)-4-Amino-5-oxopentanoate. Reaction R04109. No gene is listed for this step.
2. (S)-4-Amino-5-oxopentanoate => 5-Aminolevulinate. Reaction R02272 (CIMG_01969), as in step 3 of module M00121.
3. 5-Aminolevulinate => Porphobilinogen. Reaction R00036 (CIMG_07220), as in step 2 of module M00868.
4. Porphobilinogen => Hydroxymethylbilane. Reaction R00084 (CIMG_09179), as in step 3 of module M00868.
5. Hydroxymethylbilane => Uroporphyrinogen III. Reaction R03165 (CIMG_01716), as in step 4 of module M00868.
6. Uroporphyrinogen III => Coproporphyrinogen III. Reaction R03197 (CIMG_04886), as in step 5 of module M00868.
7. Coproporphyrinogen III => Coproporphyrin III. Coproporphyrinogen III + 3 Oxygen <=> Coproporphyrin III + 3 Hydrogen peroxide (R04178, EC 1.3.3.15). Catalysed by protoporphyrinogen/coproporphyrinogen III oxidase: CIMG_01106.
8. Coproporphyrin III => Fe-coproporphyrin III. Fe-coproporphyrin III + 2 H+ <=> Coproporphyrin III + Fe2+ (R11329, EC 4.99.1.9). Catalysed by protoporphyrin/coproporphyrin ferrochelatase: CIMG_06146.
9. Fe-coproporphyrin III => Heme. Reaction R11522. No gene is listed for this step.

Further reactions
Uroporphyrinogen I => Coproporphyrinogen I. Uroporphyrinogen I <=> Coproporphyrinogen I + 4 CO2 (R04972, EC 4.1.1.37). Catalysed by uroporphyrinogen decarboxylase: CIMG_04886.
Fe2+ => Fe3+. Oxygen + 4 Fe2+ + 4 H+ <=> 4 Fe3+ + 2 H2O (R00078, EC 1.16.3.1). Catalysed by frataxin: CIMG_01457.
Heme => Cytochrome c. Cytochrome c <=> Apocytochrome c + Heme (R02480, EC 4.4.1.17). Catalysed by cytochrome c heme-lyase: CIMG_04155, CIMG_08537.
Heme => Heme O. Heme + H2O + trans,trans-Farnesyl diphosphate <=> Heme O + Diphosphate (R07411, EC 2.5.1.141). Catalysed by heme o synthase: CIMG_08854.
Heme O => Heme A. Heme O + H2O + 2 Acceptor <=> Heme A + 2 Reduced acceptor (R07412, EC 1.17.99.9). Catalysed by heme a synthase: CIMG_01309.

Modules complete in this genome
Heme biosynthesis, animals and fungi, glycine => heme (M00868)
